Sulfur metabolism in Megasphaera massiliensis NP3
Subsystem of AGORA2 Megasphaera massiliensis NP3, a genome-scale metabolic model of Megasphaera massiliensis NP3, version 2.01. It holds 3 reactions and 5 genes.
Reactions are grouped by the subsystem they have in other AGORA2 strains.

1. AMP,sulfite:(FAD) oxidoreductase (AMPSO3OX), EC 1.8.99.2
   AMP + FAD + 2 H+ + Sulfite <=> 5-adenylyl sulfate(2-) + FADH2  (cytoplasm)
   Genes: TX77_RS05060 and TX77_RS05055
   MetaNetX MNXR85785

2. Sulfate adenyltransferase (SADT2), EC 2.7.7.4
   ATP + GTP + H2O + sulfate => 5-adenylyl sulfate(2-) + GDP + phosphate + Diphosphate  (cytoplasm)
   Genes: TX77_RS05070 and TX77_RS05065
   MetaNetX MNXR69878

3. Thioredoxin reductase (EC 1.8.1.9) (TRDRr)
   H+ + NADPH + Oxidized thioredoxin <=> NADP+ + Reduced thioredoxin  (cytoplasm)
   Genes: TX77_RS03650
   MetaNetX MNXR84310

Genes: TX77_RS05060, TX77_RS05055, TX77_RS05070, TX77_RS05065, TX77_RS03650